Organism: Homo sapiens
Evidence: text mining, prediction, high-throughput screens or automatic expansion of pathway diagrams; not curated as such by hand

Text-mined or predicted regulation:
- Transcription factors without a cited paper, each regulates transcription of [this gene product]: BCL6, BHLHE22, CTCFL, EBF1, MYB, NR1H2, PROX1, SNAI2, TCF3, ZEB1, ZNF207 [ReMap, DoRothEA confidence D]; CTCF, E2F1, ETS1, TFAP2C [PAZAR, DoRothEA confidence D]; EGR1 [PAZAR, ReMap, DoRothEA confidence B]; NFKB2, RELB [HOCOMOCO, ReMap, DoRothEA confidence C]; PAX5, TP63 [ARACNe-GTEx, ReMap, DoRothEA confidence C]; SUZ12 [ENCODE-proximal]

Target: WNT10A
Identifier: Q9GZT5
Protein name: Protein Wnt-10a